IMP biosynthesis via salvage pathway in Gimesia alba

Class: Purine metabolism. Proteins placed by automatic annotation (unreviewed entries).

Sub-pathway: IMP from hypoxanthine
Step 1 of 1: hypoxanthine phosphoribosyltransferase (EC 2.4.2.8). Genes: hpt (Pan241w_00050, A0A517R7W7)
  IMP + diphosphate = hypoxanthine + 5-phospho-alpha-D-ribose 1-diphosphate [RHEA:17973]
  GMP + diphosphate = guanine + 5-phospho-alpha-D-ribose 1-diphosphate [RHEA:25424]
